Alanine and aspartate metabolism in Nevskia ramosa DSM 11499
Subsystem of AGORA2 Nevskia ramosa DSM 11499, a genome-scale metabolic model of Nevskia ramosa DSM 11499, version 2.01. It holds 10 reactions and 13 genes.
Reactions are grouped by the subsystem they have in other AGORA2 strains.

- L-alanine + glyoxylate → Glycine + Pyruvate in the cytoplasm. Alanine glyoxylate aminotransferase (irreversible) (EC 2.6.1.44), encoded by g.207204.CDS.3723 and g.207204.CDS.3723.
- L-alanine + Water + Nicotinamide adenine dinucleotide ⇌ proton + Nicotinamide adenine dinucleotide - reduced + Ammonium + Pyruvate in the cytoplasm. Alanine dehydrogenase (EC 1.4.1.1), encoded by g.207204.CDS.508.
- L-alanine ⇌ D-alanine in the cytoplasm. Alanine Racemase (EC 5.1.1.1), encoded by g.207204.CDS.309.
- 2 D-alanine + ATP → ADP + D-Alanyl-D-alanine + proton + hydrogenphosphate in the cytoplasm. D-alanine--D-alanine ligase (EC 6.3.2.4), no gene assigned.
- D-alanine + Flavin adenine dinucleotide oxidized + Water → Flavin adenine dinucleotide reduced + Ammonium + Pyruvate in the cytoplasm. D-Amino acid dehydrogenase (EC 1.4.99.1), encoded by g.207204.CDS.3585.
- L-asparagine + Water → L-aspartate + Ammonium in the cytoplasm. L-Asparagine Amidohydrolase / Cyanoamino Acid Metabolism / Nitrogen Metabolism Ec:3.5.1.1 Ec:3.5.1.38, encoded by g.207204.CDS.957 or g.207204.CDS.1399 or g.207204.CDS.1600.
- L-aspartate + ATP + L-citrulline → AMP + N(omega)-(L-Arginino)succinate + proton + Diphosphate in the cytoplasm. Argininosuccinate Synthase (EC 6.3.4.5), encoded by g.207204.CDS.3161.
- N(omega)-(L-Arginino)succinate ⇌ L-arginine + Fumarate in the cytoplasm. Argininosuccinate Lyase (EC 4.3.2.1), encoded by g.207204.CDS.1325.
- L-aspartate → Fumarate + Ammonium in the cytoplasm. L-aspartase (EC 4.3.1.1), no gene assigned.
- 2-Oxoglutarate + L-aspartate ⇌ L-glutamate + Oxaloacetate in the cytoplasm. Aspartate Transaminase (EC 2.6.1.1), encoded by g.207204.CDS.1263 or g.207204.CDS.712 or g.207204.CDS.2117 or g.207204.CDS.3921.